glycerol degradation I

Organism: Shewanella oneidensis MR-1
Source: SONE211586Cyc 22.5 (computationally predicted pathway/genome database)

Steps:
1. glycerol + ATP => H+ + sn-glycerol 3-phosphate + ADP (EC 2.7.1.30; GLYCEROL-KIN-RXN)
   enzyme: glycerol kinase GlpK, encoded by glpK (SO_4230); located in cytosol
2. an electron-transfer quinone + sn-glycerol 3-phosphate [in] => an electron-transfer quinol + glycerone phosphate [in] (EC 1.1.5.3; RXN-15745)
   enzyme: aerobic glycerol-3-phosphate dehydrogenase GlpD, encoded by glpD (SO_0978)

Genes (2): glpK, glpD

Identifier: PWY-4261
Pathway class: Fatty Acid and Lipid Degradation; Glycerol Degradation
Part of: glycerol and glycerophosphodiester degradation
Linked pathways: glycerone phosphate -> gluconeogenesis I -> Glycolysis
Evidence: computational
